Phosphatidylinositol phosphate biosynthesis in Haloechinothrix aidingensis

Class: Phospholipid metabolism. Proteins placed by automatic annotation (unreviewed entries).

Member. Genes: H0B56_10845 (A0A838A7N8)
  1,2-di-(9Z-octadecenoyl)-sn-glycero-3-cytidine-5'-diphosphate + 1D-myo-inositol 3-phosphate = 1,2-di-(9Z-octadecenoyl)-sn-glycero-3-phospho-(1D-myo-inositol-3-phosphate) + CMP + H(+) [RHEA:61216]
  a CDP-1,2-diacyl-sn-glycerol + 1D-myo-inositol 3-phosphate = a 1,2-diacyl-sn-glycero-3-phospho-(1D-myo-inositol-3-phosphate) + CMP + H(+) [RHEA:60504]
